Organism: Cucumis sativus L.
Source: MapMan bin assignment (PLAZA 5.0)

Subunit b (1):
CsaV3_UNG210000

Subunit c (1):
CsaV3_UNG209120

Subunit d (1):
CsaV3_5G036470

Subunit g (3):
CsaV3_1G040150, CsaV3_2G001570, CsaV3_UNG052430

Subunit A6L (2):
CsaV3_5G016970 CsaV3_UNG210380

Subunit ATP6 (1):
CsaV3_4G024800

MapMan bin: Cellular respiration > oxidative phosphorylation > ATP synthase complex > membrane MF0 subcomplex
Identifier: 2.4.6.1
Parent bin: Cellular respiration > oxidative phosphorylation > ATP synthase complex
Child terms with annotated genes: Cellular respiration > oxidative phosphorylation > ATP synthase complex > membrane MF0 subcomplex > subunit b (1); Cellular respiration > oxidative phosphorylation > ATP synthase complex > membrane MF0 subcomplex > subunit c (1); Cellular respiration > oxidative phosphorylation > ATP synthase complex > membrane MF0 subcomplex > subunit d (1); Cellular respiration > oxidative phosphorylation > ATP synthase complex > membrane MF0 subcomplex > subunit g (3); Cellular respiration > oxidative phosphorylation > ATP synthase complex > membrane MF0 subcomplex > subunit A6L (2); Cellular respiration > oxidative phosphorylation > ATP synthase complex > membrane MF0 subcomplex > subunit ATP6 (1)
